Glycosaminoglycan degradation - Acanthisitta chloris (rifleman)
KEGG pathway achl00531
Organism: Acanthisitta chloris (rifleman) (Eukaryotes > Animals > Birds > Passeriformes)
Projected from a reference pathway through KEGG orthologs, so not all of it need apply to this organism.
Class: Metabolism > Glycan biosynthesis and metabolism

## Keratan sulfate degradation (module M00079, complete in this genome)
Step 1: Keratan sulfate => (Gal)2 (GlcNAc)2 (S)3. Reaction R07805. No gene is listed for this step.
Step 2: (Gal)2 (GlcNAc)2 (S)3 => (Gal)2 (GlcNAc)2 (S)2. G01945 + H2O <=> G01977 + Sulfate (R07806, EC 3.1.6.4). Catalysed by N-acetylgalactosamine-6-sulfatase: GALNS (103801189).
Step 3: (Gal)2 (GlcNAc)2 (S)2 => (Gal)1 (GlcNAc)2 (S)2. G01977 + H2O <=> G13073 + D-Galactose (R07807, EC 3.2.1.23). Catalysed by beta-galactosidase: GLB1 (103809227).
Step 4: (Gal)1 (GlcNAc)2 (S)2 => (Gal)1 (GlcNAc)2 (S)1. G13073 + H2O <=> G13074 + Sulfate (R07808, EC 3.1.6.14). Catalysed by N-acetylglucosamine-6-sulfatase: GNS (103805905).
Step 5: (Gal)1 (GlcNAc)2 (S)1 => (Gal)1 (GlcNAc)1 (S)1. G13074 + H2O <=> G01391 + N-Acetyl-D-glucosamine (R07809, EC 3.2.1.52). Catalysed by hexosaminidase: HEXB (103802908), HEXA (103806758).
* Alternative to steps 4-5: (Gal)1 (GlcNAc)2 (S)2 => (Gal)1 (GlcNAc)1 (S)1. G13073 + H2O <=> G01391 + N-Acetyl-D-glucosamine 6-sulfate (R07810, EC 3.2.1.52). Catalysed by hexosaminidase: HEXB, HEXA.

## Heparan sulfate degradation (module M00078, partly present)
Step 1: Heparan sulfate <=> (GlcA)2 (GlcN)1 (GlcNAc)1 (LIdoA)1 (S)4. Heparan sulfate + H2O <=> Heparan sulfate + G13034 (R07811, EC 3.2.1.-). Catalysed by heparanase 2: HPSE2 (103801134).
Step 2: (GlcA)2 (GlcN)1 (GlcNAc)1 (LIdoA)1 (S)4 => (GlcA)2 (GlcN)1 (GlcNAc)1 (LIdoA)1 (S)3. G13034 + H2O <=> G13035 + Sulfate (R07812, EC 3.1.6.13). Catalysed by iduronate 2-sulfatase: IDS (103808203).
Step 3: (GlcA)2 (GlcN)1 (GlcNAc)1 (LIdoA)1 (S)3 => (GlcA)2 (GlcN)1 (GlcNAc)1 (S)3. G13035 + H2O <=> G13036 + L-Iduronic acid (R07813, EC 3.2.1.76). Catalysed by L-iduronidase: IDUA (103803012).
Step 4: (GlcA)2 (GlcN)1 (GlcNAc)1 (S)3 => (GlcA)2 (GlcN)1 (GlcNAc)1 (S)2. G13036 + H2O <=> G13037 + Sulfate (R07814, EC 3.10.1.1). Catalysed by N-sulfoglucosamine sulfohydrolase: SGSH (103800649).
Step 5: (GlcA)2 (GlcN)1 (GlcNAc)1 (S)2 => (GlcA)2 (GlcNAc)2 (S)2. Acetyl-CoA + G13037 <=> CoA + G13038 (R07815, EC 2.3.1.78). Catalysed by heparan-alpha-glucosaminide N-acetyltransferase: HGSNAT (103800596).
Step 6: (GlcA)2 (GlcNAc)2 (S)2 => (GlcA)2 (GlcNAc)1 (S)2. Reaction R07816. No gene is listed for this step.
Step 7: (GlcA)2 (GlcNAc)1 (S)2 => (GlcA)2 (GlcNAc)1 (S)1. Reaction R07817. No gene is listed for this step.
Step 8: (GlcA)2 (GlcNAc)1 (S)1 => (GlcA)1 (GlcNAc)1 (S)1. G13040 + H2O <=> G09660 + D-Glucuronate (R07818, EC 3.2.1.31). Catalysed by beta-glucuronidase: GUSB (103805955).
Step 9: (GlcA)1 (GlcNAc)1 (S)1 => (GlcA)1 (GlcNAc)1. G09660 + H2O <=> G02632 + Sulfate (R07819, EC 3.1.6.14). Catalysed by N-acetylglucosamine-6-sulfatase: GNS.

## Dermatan sulfate degradation (module M00076, partly present)
Step 1: Dermatan sulfate => (GalNAc)2 (GlcA)1 (LIdoA)1 (S)3. Reaction R07820. No gene is listed for this step.
Step 2: (GalNAc)2 (GlcA)1 (LIdoA)1 (S)3 => (GalNAc)2 (GlcA)1 (LIdoA)1 (S)2. G13041 + H2O <=> G13042 + Sulfate (R07821, EC 3.1.6.13). Catalysed by iduronate 2-sulfatase: IDS.
Step 3: (GalNAc)2 (GlcA)1 (LIdoA)1 (S)2 => (GalNAc)2 (GlcA)1 (S)2. G13042 + H2O <=> G12336 + L-Iduronic acid (R07822, EC 3.2.1.76). Catalysed by L-iduronidase: IDUA.
Step 4: (GalNAc)2 (GlcA)1 (S)2 => (GalNAc)2 (GlcA)1 (S)1. Reaction R07823. No gene is listed for this step.
Step 5: (GalNAc)2 (GlcA)1 (S)1 => DWA-2. G13043 + H2O <=> DWA-2 + N-Acetylgalactosamine (R07824, EC 3.2.1.35). Catalysed by hyaluronoglucosaminidase: 103799279, 103799973, SPAM1 (103800441), HYAL1 (103807087).

## Further reactions
* (GalNAc)2 (GlcA)1 (S)2 => DWA-2. G12336 + H2O <=> DWA-2 + N-Acetylgalactosamine 4-sulfate (R07825, EC 3.2.1.35). Catalysed by hyaluronoglucosaminidase: 103799279, 103799973, SPAM1, HYAL1.
* Hyaluronic acid => (GlcA)2 (GlcNAc)2. Hyaluronic acid + H2O <=> Hyaluronic acid + G00526 (R10905, EC 3.2.1.35). Catalysed by hyaluronoglucosaminidase: 103799279, 103799973, SPAM1, HYAL1.
* (GlcA)2 (GlcNAc)2 => (GlcA)1 (GlcNAc)2. G00526 + H2O <=> G00711 + D-Glucuronate (R10830, EC 3.2.1.31). Catalysed by beta-glucuronidase: GUSB.

## Modules complete in this genome
* Keratan sulfate degradation (M00079)
